Organism: Ceratophyllum demersum
Source: MapMan bin assignment (PLAZA 5.0)

Component ASH2 (4):
CDE06G1612, CDE02G2983, CDE06G0667, CDE02G1762

Component RBL (2):
CDE04G1921, CDE07G1685

Component WDR5 (4):
CDE04G2187, CDE05G2315, CDE06G1770, CDE05G3340

Auxiliary component S2Lb (1):
CDE08G1675

MapMan bin: Chromatin organisation > post-translational histone modification > histone lysine methylation > COMPASS histone trimethylation complex
Identifier: 12.3.3.1
Parent bin: Chromatin organisation > post-translational histone modification > histone lysine methylation
Child terms with annotated genes: Chromatin organisation > post-translational histone modification > histone lysine methylation > COMPASS histone trimethylation complex > component ASH2 (4); Chromatin organisation > post-translational histone modification > histone lysine methylation > COMPASS histone trimethylation complex > component RBL (2); Chromatin organisation > post-translational histone modification > histone lysine methylation > COMPASS histone trimethylation complex > component WDR5 (4); Chromatin organisation > post-translational histone modification > histone lysine methylation > COMPASS histone trimethylation complex > auxiliary component S2Lb (1)
